Organism: Canis familiaris

Inferred computationally, by protein orthology, from the curated human pathway; names of forms and residue numbers follow that pathway's proteins.

Steps in order:

Step 1. Phosphorylation of IKBKE on serine-172 in response to low shear stress
Reaction: IKBKE:IKBKE + 2 ATP → p-S172-IKBKE:p-S172-IKBKE + 2 ADP
Location: cytosol
Where:
  IKBKE:IKBKE = complex of 2 IKBKE
  p-S172-IKBKE:p-S172-IKBKE = complex of 2 p-S172-IKBKE
  p-S172-IKBKE: with O-phospho-L-serine at 172
PMID: 33370582, 38315275
Next: step 2

Step 2. Phosphorylation of STAT1 on tyrosine-701 is enhanced by p-S172-IKBKE
Reaction: STAT1 + ATP → phospho-STAT1(2-750) {O4'-phospho-L-tyrosine at 701} + ADP
Location: cytosol
Positive regulators: p-S172-IKBKE:p-S172-IKBKE
PMID: 32037480, 17332413, 38315275
Next: step 3

Step 3. p-Y701-STAT1 dimerizes
Reaction: 2 phospho-STAT1(2-750) {O4'-phospho-L-tyrosine at 701} → p-Y-STAT1 dimer
Location: cytosol
Where:
  p-Y-STAT1 dimer = complex of 2 phospho-STAT1(2-750) {O4'-phospho-L-tyrosine at 701}
PMID: 9535918, 18591661
Follows, from another pathway: IL9:p-Y407-IL9R:JAK1:IL2RG:p-904,939-JAK3:p-Y705-STAT3 dissociates from p-Y-STAT1, p-Y705-STAT3, p-STAT5
Next: step 4

Step 4. p-Y701-STAT1 dimer translocates from the cytosol to the nucleus
Reaction: p-Y-STAT1 dimer [cytosol] → 2xp-Y-STAT1 [nucleoplasm]
Where:
  2xp-Y-STAT1 = complex of 2 phospho-STAT1(2-750) {O4'-phospho-L-tyrosine at 701}
PMID: 9384585, 38315275, 12915721

Step 5. PP2A dephosphorylates serine-127 of YAP1
Reaction: H2O + p-S127-YAP1 homologue A0A8I3MNH4 → Pi + A0A8I3MNH4
Location: cytosol
Catalysed by: p-S26-ANXA2:PP2A:p-S715-PDE4D5:ITGA5:ITGB1:fibronectin [plasma membrane], protein serine/threonine phosphatase activity (active unit: PPP2CA) (EC 3.1.3.16)
Where:
  p-S127-YAP1 homologue A0A8I3MNH4: with O-phospho-L-serine at 127
  p-S26-ANXA2:PP2A:p-S715-PDE4D5:ITGA5:ITGB1:fibronectin = complex of p-S715-PDE4D5:Zn2+:Mg2+, Ca2+, PP2A (PPP2CA:PPP2R2A:PPP2R1A,B), Fibronectin matrix, phospho-ANXA2 {O-phospho-L-serine at 26}, ITGA5:ITGB1
  p-S715-PDE4D5:Zn2+:Mg2+ = complex of Zn2+, phospho-PDE4D, Mg2+
  phospho-PDE4D: with O-phospho-L-serine at 715
  PP2A (PPP2CA:PPP2R2A:PPP2R1A,B) = complex of PPP2R2A, PPP2CA, PP2A-subunit A
  PP2A-subunit A = any of PPP2R1A, PPP2R1B
  ITGA5:ITGB1 = complex of ITGA5, ITGB1
PMID: 34055807, 17974916, 31408443
Next: step 7

Step 6. Phosphorylation of ABL1 on tyrosine-393 in response to oscillatory shear stress
Reaction: ABL1 + ATP → p-Y393-ABL1
Location: cytosol
Positive regulators: p-S26-ANXA2:ITGA5:ITGB1:Ca2+:fibronectin [plasma membrane]
Where:
  p-Y393-ABL1: with O4'-phospho-L-tyrosine at 393
  p-S26-ANXA2:ITGA5:ITGB1:Ca2+:fibronectin = complex of Ca2+, Fibronectin matrix, phospho-ANXA2 {O-phospho-L-serine at 26}, ITGA5:ITGB1
PMID: 30629551
Next: step 7

Step 7. p-Y393-ABL1 phosphorylates tyrosine-407 of YAP1
Reaction: A0A8I3MNH4 → p-Y407-YAP1 homologue A0A8I3MNH4
Location: cytosol
Catalysed by: p-Y393-ABL1, protein tyrosine kinase activity (EC 2.7.10.2)
Where:
  p-Y407-YAP1 homologue A0A8I3MNH4: with O4'-phospho-L-tyrosine at 407
PMID: 30629551, 18280240
Next: step 8

Step 8. p-Y407-YAP1 translocates from the cytosol to the nucleoplasm
Reaction: p-Y407-YAP1 homologue A0A8I3MNH4 [cytosol] → p-Y407-YAP1 homologue A0A8I3MNH4 [nucleoplasm]
PMID: 30629551, 28350986, 21654799, 27671657

Step 9. Ca2+ activates Calpain2 (m-Calpain)
Reaction: 7 Ca2+ [cytosol] + Calpain2 [cytosol] → Calpain2:Ca2+ [plasma membrane]
Where:
  Calpain2 = complex of CAPN2, CAPNS1
  Calpain2:Ca2+ = complex of 7 Ca2+, CAPNS1, CAPN2
PMID: 11853546, 11470267, 19752040, 10601010, 28366876, 19020623, 17596297, 9228946, 10639123, 11517928
Next: step 10

Step 10. Calpain2 (m-Calpain, CAPN2:CAPNS:Ca2+) cleaves VCL (Vinculin)
Reaction: VCL(1-1134) → VCL
Location: cytosol
Catalysed by: Calpain2:Ca2+ [plasma membrane], calcium-dependent cysteine-type endopeptidase activity (active unit: CAPN2) (EC 3.4.22.53, 3.4.22.52, 3.4.22.54)
PMID: 19752040, 17596297

Step 11. Phosphorylation of PTK2 (FAK) on tyrosine-397 in response to turbulent blood flow
Reaction: PTK2 + ATP → phospho-PTK2 {O4'-phospho-L-tyrosine at 397} + ADP
Location: cytosol
Positive regulators: p-S26-ANXA2:ITGA5:ITGB1:Ca2+:fibronectin [plasma membrane] | Integrin alphaVbeta3 [plasma membrane]
Where:
  Integrin alphaVbeta3 = complex of ITGAV(31-1048), ITGB3
PMID: 19587216, 36239192, 7509446, 32779739, 30194266, 32673515, 26212910
Next: step 12

Step 12. p-Y397-PTK2 (FAK) phosphorylates CHUK (IKKA)
Reaction: CHUK:IKBKB:IKBKG + 2 ATP → p-Y187,Y198-CHUK:IKBKB:IKBKG + 2 ADP
Location: cytosol
Catalysed by: phospho-PTK2 {O4'-phospho-L-tyrosine at 397}, protein tyrosine kinase activity (EC 2.7.10.2)
Where:
  CHUK:IKBKB:IKBKG = complex of IKBKG, CHUK, IKBKB
  p-Y187,Y198-CHUK:IKBKB:IKBKG = complex of IKBKG, phospho-CHUK {O4'-phospho-L-tyrosine at 187, O4'-phospho-L-tyrosine at 198}, IKBKB
PMID: 25798060, 30194266, 9244310

Step 13. PTPN1 (PTP1B) dephosphorylates tyrosine-24 of ANXA2 (Annexin-2)
Reaction: H2O + phospho-ANXA2 {O4'-phospho-L-tyrosine at 24, O-phospho-L-serine at 26} → phospho-ANXA2 {O-phospho-L-serine at 26} + Pi
Location: cytosol
Catalysed by: PTPN1, protein tyrosine phosphatase activity (EC 3.1.3.48)
Positive regulators: Ca2+
PMID: 8223493, 32673515, 25083990
Next: step 14

Step 14. p-S26-ANXA2 binds integrin alpha5:beta1 at the plasma membrane
Reaction: Ca2+ [cytosol] + phospho-ANXA2 {O-phospho-L-serine at 26} [cytosol] + ITGA5:ITGB1 [plasma membrane] → p-S26-ANXA2:ITGA5:ITGB1:Ca2+ [plasma membrane]
Where:
  p-S26-ANXA2:ITGA5:ITGB1:Ca2+ = complex of Ca2+, phospho-ANXA2 {O-phospho-L-serine at 26}, ITGA5:ITGB1
PMID: 32673515, 15226372

Members (22): A0A8I3MNH4, ABL1, ANXA2, CAPN2, CAPNS1, CHUK, IKBKB, IKBKE, IKBKG, ITGA5, ITGAV, ITGB1, ITGB3, PDE4D, PPP2CA, PPP2R1A, PPP2R1B, PPP2R2A, PTK2, PTPN1, STAT1, VCL

Name of the pathway: Turbulent (oscillatory, disturbed) flow shear stress activates signaling by PIEZO1 and integrins in endothelial cells
Reactome R-CFA-9860927; GO: vascular endothelial cell response to oscillatory fluid shear stress (GO:0097706)

Parent pathway: Response of endothelial cells to shear stress

PMID: 30629551, 19752040, 27595237, 37163659, 30194266, 17596297, 25798060, 37615786, 32673515, 20813920, 38315275, 37225873